AGORA2 Mobiluncus curtisii ATCC 51333: Glutamate metabolism
Organism: Mobiluncus curtisii ATCC 51333
8 reactions and 9 genes.
Reactions are grouped by the subsystem they have in other AGORA2 strains.

1. glutamate racemase (GLUR), EC 5.1.1.3
   D-Glutamate ⇌ L-glutamate  (cytoplasm)
   Genes: 887326.3.441.peg

2. ATP:L-glutamate 1-phosphotransferase (G1PT)
   ATP + L-glutamate + H+ ⇌ ADP + L-Glutamyl 1-phosphate  (cytoplasm)
   Genes: HMPREF0388_RS05270 or WP_004009498.1

3. Glutamine Synthetase (GLNS), EC 6.3.1.2
   ATP + L-glutamate + Ammonium → ADP + L-glutamine + H+ + phosphate  (cytoplasm)
   Genes: 887326.3.1629_18.peg or 887326.3.1674_18.peg

4. L-Glutamate:NADP+ oxidoreductase (transaminating) (GLUOX), EC 1.4.1.13
   2 L-glutamate + NADP+ ⇌ 2-Oxoglutarate + L-glutamine + H+ + NADPH  (cytoplasm)
   Genes: unknown gene and HMPREF0388_RS03150

5. glutamate dehydrogenase (NADP) (GLUDy), EC 1.4.1.4
   L-glutamate + H2O + NADP+ ⇌ 2-Oxoglutarate + H+ + NADPH + Ammonium  (cytoplasm)
   Genes: 887326.3.1007_8.peg

6. glutamate synthase (NADH2) (GLUSx), EC 1.4.1.13
   2-Oxoglutarate + L-glutamine + H+ + NADH → 2 L-glutamate + NAD+  (cytoplasm)
   Genes: 887326.3.1240_2.peg

7. 1-pyrroline-5-carboxylate dehydrogenase (P5CD), EC 1.5.1.12
   1-Pyrroline-5-carboxylate + 2 H2O + NAD+ → L-glutamate + H+ + NADH  (cytoplasm)
   Genes: HMPREF0388_RS05600

8. 1-pyrroline-5-carboxylate dehydrogenase (PUTA3), EC 1.5.1.12
   L-Glutamate 5-semialdehyde + H2O + NAD+ → L-glutamate + 2 H+ + NADH  (cytoplasm)
   Genes: HMPREF0388_RS05600

Genes: HMPREF0388_RS05270, WP_004009498.1, 887326.3.1629_18.peg, 887326.3.1674_18.peg, 887326.3.1007_8.peg, HMPREF0388_RS03150, 887326.3.441.peg, 887326.3.1240_2.peg, HMPREF0388_RS05600